Folate biosynthesis - Heliangelus exortis (tourmaline sunangel)
KEGG pathway hek00790
Organism: Heliangelus exortis (tourmaline sunangel)
The steps and any description are KEGG's general ones. This genome's genes are matched to them by orthology.
Only part of this genome's gene assignments is listed here.
Class: Metabolism > Metabolism of cofactors and vitamins

Reactions
* Dihydrofolate <=> Tetrahydrofolate. Tetrahydrofolate + NAD+ <=> Dihydrofolate + NADH + H+ (R00936, EC 1.5.1.3). Catalysed by dihydrofolate reductase: DHFR (139790074).
* Dihydrofolate <=> Tetrahydrofolate. Tetrahydrofolate + NADP+ <=> Dihydrofolate + NADPH + H+ (R00939, EC 1.5.1.3). Catalysed by dihydrofolate reductase: DHFR.
* Precursor Z => Molybdopterin. Precursor Z + 2 Thiocarboxy-[sulfur-carrier protein] <=> Molybdopterin + 2 Sulfur-carrier protein (R09395, EC 2.8.1.12). Catalysed by molybdopterin synthase catalytic subunit: MOCS2 (139789903).
* Dihydrofolate <=> Folate. Dihydrofolate + NAD+ <=> Folate + NADH + H+ (R02235, EC 1.5.1.3). Catalysed by dihydrofolate reductase: DHFR.
* Folate => Tetrahydrofolate. Tetrahydrofolate + 2 NAD+ <=> Folate + 2 NADH + 2 H+ (R00937, EC 1.5.1.3). Catalysed by dihydrofolate reductase: DHFR.
* Folate => Tetrahydrofolate. Tetrahydrofolate + 2 NADP+ <=> Folate + 2 NADPH + 2 H+ (R00940, EC 1.5.1.3). Catalysed by dihydrofolate reductase: DHFR.
* Dihydrofolate <=> Folate. Dihydrofolate + NADP+ <=> Folate + NADPH + H+ (R02236, EC 1.5.1.3). Catalysed by dihydrofolate reductase: DHFR.
* Dihydrobiopterin <=> Tetrahydrobiopterin. Dihydrobiopterin + NADH + H+ <=> Tetrahydrobiopterin + NAD+ (R01793, EC 1.5.1.34). Catalysed by dihydropteridine reductase: QDPR (139796148).
* Dihydrobiopterin <=> Tetrahydrobiopterin. Dihydrobiopterin + NADPH + H+ <=> Tetrahydrobiopterin + NADP+ (R01794, EC 1.5.1.34). Catalysed by dihydropteridine reductase: QDPR.
* 7,8-Dihydrobiopterin => Tetrahydrobiopterin. Tetrahydrobiopterin + NADP+ <=> 7,8-Dihydrobiopterin + NADPH + H+ (R11765, EC 1.5.1.3). Catalysed by dihydrofolate reductase: DHFR.
* THF-polyglutamate => Tetrahydrofolate. THF-polyglutamate + (n-1) H2O <=> Tetrahydrofolate + (n-1) L-Glutamate (R04242, EC 3.4.19.9). Catalysed by gamma-glutamyl hydrolase: GGH (139793239).
